Organism: Rattus norvegicus (translated from human by orthology)

Regulation collected from pathway and interaction resources:
Binding partners, no direction known: Rrs1 [HINT, IntAct; PMID 33961781, 37410842, 37491604, 30021884]

Target: Rpf2
Identifier: A0A8I5ZMX0